Protoheme biosynthesis in Xanthomarina maritima

Class: Porphyrin-containing compound metabolism. Proteins placed by automatic annotation (unreviewed entries).

Sub-pathway: protoheme from protoporphyrin-IX
Step 1 of 1: protoporphyrin ferrochelatase (EC 4.98.1.1); coproporphyrin ferrochelatase (EC 4.99.1.9). Genes: hemH (FVF61_13200, A0A5D0G1P0)
  heme b + 2 H(+) = protoporphyrin IX + Fe(2+) [RHEA:22584]
  Fe-coproporphyrin III + 2 H(+) = coproporphyrin III + Fe(2+) [RHEA:49572]
